Redox homeostasis > thiol-based redox regulation > methionine sulfoxide reductase activities > methionine S-enantiomer sulfoxide reductase (MsrA)
Lotus japonicus, MapMan bin assignment (PLAZA 5.0)

Identifier: 10.4.4.1
Parent bin: Redox homeostasis > thiol-based redox regulation > methionine sulfoxide reductase activities

Genes assigned to this bin (5):
- Lj1g0007214
- LjContig00272g0025013
- Lj4g0023417
- Lj6g0005073
- LjContig00272g0020951
